A KEGG organism pathway
Organism: Streptomyces mobaraensis (Prokaryotes > Bacteria > Actinomycetota > Streptomyces)
Derived from the reference map by orthology, which does not show that the pathway is active here.
Only part of this genome's gene assignments is listed here.

## Reactions
  O-Phospho-L-serine => N-[(2S)-2-Amino-2-carboxyethyl]-L-glutamate. O-Phospho-L-serine + L-Glutamate <=> N-[(2S)-2-Amino-2-carboxyethyl]-L-glutamate + Orthophosphate (R11705, EC 2.5.1.140). Catalysed by N-(2-amino-2-carboxyethyl)-L-glutamate synthase: sbnA (J7W19_25895).
  L-Lysine => N6-Hydroxy-L-lysine. L-Lysine + Oxygen + NADPH + H+ <=> N6-Hydroxy-L-lysine + NADP+ + H2O (R00448, EC 1.14.13.59). Catalysed by lysine N6-hydroxylase: J7W19_03315.
  Links L-Aspartate 4-semialdehyde and L-2,4-Diaminobutanoate. L-Glutamate + L-Aspartate 4-semialdehyde <=> 2-Oxoglutarate + L-2,4-Diaminobutanoate (R06977, EC 2.6.1.76). Catalysed by diaminobutyrate-2-oxoglutarate transaminase: J7W19_24270.
  Cadaverine + FADH2 + Oxygen <=> N-Hydroxycadaverine + FAD + H2O (R13598, EC 1.14.13.-). Catalysed by putrescine/cadaverine/1,3-diaminopropane N-hydroxylase: J7W19_07750.

## Other genes on the map
  J7W19_01315: lysine N(6)-hydroxylase/L-ornithine N(5)-oxygenase family protein [K10531; EC 1.14.13.195, 1.14.13.196]
  J7W19_13285: SidA/IucD/PvdA family monooxygenase [K10531; EC 1.14.13.195, 1.14.13.196]

This pathway is Biosynthesis of various siderophores - Streptomyces mobaraensis.
KEGG pathway smob00975
Class: Metabolism > Biosynthesis of other secondary metabolites
